Solute transport > carrier-mediated transport > solute transporter (MTCC)
Lotus japonicus, MapMan bin assignment (MapMan store resource 543)

Identifier: 24.2.13
Parent bin: Solute transport > carrier-mediated transport

Genes assigned to this bin (72):
lotjagi1g1v0080600, lotjagi1g1v0085800, lotjagi1g1v0140000, lotjagi1g1v0188200, lotjagi1g1v0242700, lotjagi1g1v0276200, lotjagi1g1v0331600, lotjagi1g1v0348200, lotjagi1g1v0368000, lotjagi1g1v0369500, lotjagi1g1v0385200, lotjagi1g1v0440700, lotjagi1g1v0516400_lc, lotjagi1g1v0572700, lotjagi1g1v0631700, lotjagi1g1v0635500, lotjagi1g1v0762100, lotjagi1g1v0789800, lotjagi1g1v0790300, lotjagi2g1v0018100, lotjagi2g1v0100800, lotjagi2g1v0103900, lotjagi2g1v0231400, lotjagi2g1v0268600, lotjagi2g1v0274500,
lotjagi2g1v0305500, lotjagi2g1v0326500, lotjagi2g1v0332200, lotjagi2g1v0353100, lotjagi2g1v0440400, lotjagi3g1v0017200, lotjagi3g1v0060500, lotjagi3g1v0123300, lotjagi3g1v0178800, lotjagi3g1v0179000, lotjagi3g1v0209300, lotjagi3g1v0209500_lc, lotjagi3g1v0216500, lotjagi3g1v0223200, lotjagi3g1v0288200, lotjagi3g1v0341000, lotjagi3g1v0364000, lotjagi3g1v0392700, lotjagi3g1v0418000, lotjagi3g1v0445800, lotjagi3g1v0452300, lotjagi4g1v0032500, lotjagi4g1v0034500, lotjagi4g1v0058500, lotjagi4g1v0122200,
lotjagi4g1v0160600, lotjagi4g1v0269900, lotjagi4g1v0342500, lotjagi4g1v0377300, lotjagi4g1v0396900, lotjagi4g1v0404500, lotjagi4g1v0417200, lotjagi4g1v0420600, lotjagi4g1v0426100, lotjagi4g1v0464200, lotjagi5g1v0061000, lotjagi5g1v0256500, lotjagi5g1v0256700, lotjagi5g1v0261700, lotjagi5g1v0277500, lotjagi5g1v0287500, lotjagi5g1v0317200, lotjagi6g1v0109600_lc, lotjagi6g1v0118200, lotjagi6g1v0134500, lotjagi6g1v0248600, lotjagi6g1v0263700
